# Vesicle trafficking > post-Golgi trafficking > vesicle tethering > TRAPP-II complex-specific components > component TRS120/VAN4

Organism: Durio zibethinus
Source: MapMan bin assignment (PLAZA 5.0)

Genes assigned to this bin (1):
- Duzib150G1268

Identifier: 22.3.4.6.1
Parent bin: Vesicle trafficking > post-Golgi trafficking > vesicle tethering > TRAPP-II complex-specific components
